Fatty acid biosynthesis in [Acidovorax] ebreus TPSY
Subsystem of KBase model GCF_000022305.1, a genome-scale metabolic model of [Acidovorax] ebreus TPSY. It holds 29 reactions and 24 genes.
The model file names no subsystems; reactions are grouped by the subsystem or pathway that their identifiers have in BiGG, VMH, KEGG or MetaCyc, so a group may be only a fragment of its pathway.

reaction | equation | compartment | EC | gene rule | PMID
biotin-carboxyl-carrier-protein:carbon-dioxide ligase (ADP-forming) | ATP + H2CO3 + Holo-[carboxylase] <-> ADP + Phosphate + H+ + Carboxybiotin-carboxyl-carrier protein | cytosol | 6.3.4.14 | DTPSY_RS14760 and DTPSY_RS14765 | -
Dodecanoyl-[acyl-carrier protein]:malonyl-CoA C-acyltransferase(decarboxylating, oxoacyl- and enoyl-reducing) | NADH + 2 H+ + (2E)-Dodecenoyl-[acp] -> NAD + Dodecanoyl-ACP | cytosol | 1.3.1.9, 2.3.1.86 | DTPSY_RS09640 | -
dodecanoyl-[acyl-carrier-protein]:malonyl-[acyl-carrier-protein] C-acyltransferase (decarboxylating) | Dodecanoyl-ACP + Malonyl-acyl-carrierprotein- -> CO2 + 3-oxotetradecanoyl-acp + ACP | cytosol | 2.3.1.179, 2.3.1.180, 2.3.1.41 | (DTPSY_RS13175 and DTPSY_RS13195) or DTPSY_RS02680 | -
(3R)-3-Hydroxytetradecanoyl-[acyl-carrier-protein]:NADP+ oxidoreductase | NADP + HMA <-> NADPH + 3-oxotetradecanoyl-acp | cytosol | 1.1.1.100, 2.3.1.85, 2.3.1.86 | DTPSY_RS10080 and DTPSY_RS13745 and DTPSY_RS09130 and DTPSY_RS16715 and DTPSY_RS13185 and DTPSY_RS12965 | -
[Acyl-carrier-protein] acetyltransferase | CoA + H+ + hexadecanoyl-acp <-> Palmitoyl-CoA + ACP | cytosol | - | DTPSY_RS13190 | -
Malonyl-CoA:[acyl-carrier-protein] S-malonyltransferase | H+ + Malonyl-CoA + ACP <-> CoA + Malonyl-acyl-carrierprotein- | cytosol | 2.3.1.39, 2.3.1.85, 2.3.1.86 | DTPSY_RS13190 | -
butyryl-[acyl-carrier protein]:malonyl-[acyl-carrier-protein] C-acyltransferase (decarboxylating) | Butyryl-ACP + Malonyl-acyl-carrierprotein- -> CO2 + 3-Oxohexanoyl-[acp] + ACP | cytosol | 2.3.1.179, 2.3.1.180, 2.3.1.41 | (DTPSY_RS13175 and DTPSY_RS13195) or DTPSY_RS02680 | -
(3R)-3-Hydroxyhexanoyl-[acyl-carrier-protein]:NADP+ oxidoreductase | NADP + D-3-Hydroxyhexanoyl-[acp] <-> NADPH + 3-Oxohexanoyl-[acp] | cytosol | 1.1.1.100, 2.3.1.85, 2.3.1.86 | DTPSY_RS13745 and DTPSY_RS10080 and DTPSY_RS09130 and DTPSY_RS16715 and DTPSY_RS13185 and DTPSY_RS12965 | -
acetyl-CoA:[acyl-carrier-protein] S-acetyltransferase | Acetyl-CoA + ACP <-> CoA + Acetyl-ACP | cytosol | 2.3.1.179, 2.3.1.180, 2.3.1.38 | DTPSY_RS13175 and DTPSY_RS13195 | -
Acyl-[acyl-carrier-protein]:malonyl-[acyl-carrier-protein] C-acyltransferase (decarboxylating) | Malonyl-acyl-carrierprotein- + Acetyl-ACP -> CO2 + Acetoacetyl-ACP + ACP | cytosol | 2.3.1.179, 2.3.1.180, 2.3.1.41 | (DTPSY_RS13175 and DTPSY_RS13195) or DTPSY_RS02680 | -
(3R)-3-Hydroxybutanoyl-[acyl-carrier protein]:NADP+ oxidoreductase | NADP + (R)-3-Hydroxybutanoyl-[acyl-carrier protein] <-> NADPH + Acetoacetyl-ACP | cytosol | 1.1.1.100, 2.3.1.85, 2.3.1.86 | DTPSY_RS10080 and DTPSY_RS13745 and DTPSY_RS09130 and DTPSY_RS16715 and DTPSY_RS13185 and DTPSY_RS12965 | -
fatty-acyl-ACP synthase (n-C14:0ACP), mitochondrial | H2O + 2 NADP + CO2 + Myristoyl-ACP + ACP -> 2 NADPH + 2 H+ + Dodecanoyl-ACP + Malonyl-acyl-carrierprotein- | cytosol | - | - | -
hexanoyl-[acyl-carrier protein]:malonyl-[acyl-carrier-protein] C-acyltransferase (decarboxylating) | H+ + Hexanoyl-ACP + Malonyl-acyl-carrierprotein- -> CO2 + 3-oxooctanoyl-acp + ACP | cytosol | 2.3.1.179, 2.3.1.180, 2.3.1.41 | (DTPSY_RS13175 and DTPSY_RS13195) or DTPSY_RS02680 | -
(3R)-3-Hydroxyoctanoyl-[acyl-carrier-protein]:NADP+ oxidoreductase | NADP + (R)-3-Hydroxyoctanoyl-[acyl-carrier protein] <-> NADPH + H+ + 3-oxooctanoyl-acp | cytosol | 1.1.1.100, 2.3.1.85, 2.3.1.86 | DTPSY_RS10080 and DTPSY_RS13745 and DTPSY_RS09130 and DTPSY_RS16715 and DTPSY_RS13185 and DTPSY_RS12965 | -
Decanoyl-[acyl-carrier protein]:malonyl-[acyl-carrier-protein] C-acyltransferase (decarboxylating) | Decanoyl-ACP + Malonyl-acyl-carrierprotein- -> CO2 + 3-oxododecanoyl-acp + ACP | cytosol | 2.3.1.179, 2.3.1.180, 2.3.1.41 | (DTPSY_RS13175 and DTPSY_RS13195) or DTPSY_RS02680 | -
(3R)-3-Hydroxydodecanoyl-[acyl-carrier-protein]:NADP+ oxidoreductase | NADP + D-3-Hydroxydodecanoyl-[acp] <-> NADPH + 3-oxododecanoyl-acp | cytosol | 1.1.1.100, 2.3.1.85, 2.3.1.86 | DTPSY_RS10080 and DTPSY_RS13745 and DTPSY_RS09130 and DTPSY_RS16715 and DTPSY_RS13185 and DTPSY_RS12965 | -
Tetradecanoyl-[acyl-carrier protein]:malonyl-[acyl-carrier-protein] C-acyltransferase (decarboxylating) | Myristoyl-ACP + Malonyl-acyl-carrierprotein- -> CO2 + 3-oxohexadecanoyl-acp + ACP | cytosol | 2.3.1.179, 2.3.1.180, 2.3.1.41 | (DTPSY_RS13175 and DTPSY_RS13195) or DTPSY_RS02680 | -
(3R)-3-Hydroxypalmitoyl-[acyl-carrier-protein]:NADP+ oxidoreductase | NADP + R-3-hydroxypalmitoyl-acyl-carrierprotein- <-> NADPH + 3-oxohexadecanoyl-acp | cytosol | 1.1.1.100, 2.3.1.85, 2.3.1.86 | DTPSY_RS10080 and DTPSY_RS13745 and DTPSY_RS09130 and DTPSY_RS16715 and DTPSY_RS13185 and DTPSY_RS12965 | -
Octanoyl-[acyl-carrier protein]:malonyl-[acyl-carrier-protein] C-acyltransferase (decarboxylating) | Octanoyl-ACP + Malonyl-acyl-carrierprotein- -> CO2 + 3-oxodecanoyl-acp + ACP | cytosol | 2.3.1.179, 2.3.1.180, 2.3.1.41 | (DTPSY_RS13175 and DTPSY_RS13195) or DTPSY_RS02680 | -
(3R)-3-Hydroxydecanoyl-[acyl-carrier-protein]:NADP+ oxidoreductase | NADP + (R)-3-Hydroxydecanoyl-[acyl-carrier protein] <-> NADPH + H+ + 3-oxodecanoyl-acp | cytosol | 1.1.1.100, 2.3.1.85, 2.3.1.86 | DTPSY_RS10080 and DTPSY_RS13745 and DTPSY_RS09130 and DTPSY_RS16715 and DTPSY_RS13185 and DTPSY_RS12965 | -
Decanoyl-[acyl-carrier protein]:malonyl-CoA C-acyltransferase(decarboxylating, oxoacyl- and enoyl-reducing) | NADH + 2 H+ + (2E)-Decenoyl-[acp] -> NAD + Decanoyl-ACP | cytosol | 1.3.1.9, 2.3.1.86 | DTPSY_RS09640 | -
Butyryl-[acyl-carrier protein]:malonyl-CoA C-acyltransferase(decarboxylating, oxoacyl- and enoyl-reducing) | NADH + 2 H+ + But-2-enoyl-[acyl-carrier protein] -> NAD + Butyryl-ACP | cytosol | 1.3.1.9, 2.3.1.86 | DTPSY_RS09640 | -
rxn07579 | NADH + H+ + (2E)-Octadecenoyl-[acp] <-> NAD + Stearoyl-[acyl-carrier protein] | cytosol | 1.3.1.-, 1.3.1.9 | DTPSY_RS09640 | -
fatty-acid--CoA ligase (hexadecenoate), peroxisomal | ATP + CoA + hexadecenoate -> PPi + AMP + Hexadecenoyl-CoA | cytosol | - | DTPSY_RS03130 and DTPSY_RS00565 and DTPSY_RS02275 and DTPSY_RS07725 and DTPSY_RS04950 and DTPSY_RS16565 and DTPSY_RS09275 and DTPSY_RS00710 and DTPSY_RS02630 and DTPSY_RS00595 | -
Octanoyl-[acyl-carrier protein]:malonyl-CoA C-acyltransferase(decarboxylating, oxoacyl- and enoyl-reducing) | NADH + H+ + (2E)-Octenoyl-[acp] -> NAD + Octanoyl-ACP | cytosol | 1.3.1.9, 2.3.1.86 | DTPSY_RS09640 | -
Palmitate:CoA ligase (AMP-forming) | ATP + CoA + Palmitate -> PPi + AMP + H+ + Palmitoyl-CoA | cytosol | 6.2.1.3 | (DTPSY_RS03130 and DTPSY_RS02630 and DTPSY_RS00565 and DTPSY_RS07725 and DTPSY_RS04950 and DTPSY_RS16565 and DTPSY_RS09275 and DTPSY_RS00710 and DTPSY_RS02275 and DTPSY_RS00595) or DTPSY_RS15235 | -
Hexadecanoyl-[acyl-carrier protein]:malonyl-CoA C-acyltransferase(decarboxylating, oxoacyl- and enoyl-reducing) | NADH + H+ + (2E)-Hexadecenoyl-[acp] -> NAD + hexadecanoyl-acp | cytosol | 1.3.1.9, 2.3.1.86 | DTPSY_RS09640 | -
Tetradecanoyl-[acyl-carrier protein]:malonyl-CoA C-acyltransferase(decarboxylating, oxoacyl- and enoyl-reducing) | NADH + 2 H+ + (2E)-Tetradecenoyl-[acp] -> NAD + Myristoyl-ACP | cytosol | 1.3.1.9, 2.3.1.86 | DTPSY_RS09640 | -
Hexanoyl-[acyl-carrier protein]:malonyl-CoA C-acyltransferase(decarboxylating, oxoacyl- and enoyl-reducing) | NADH + H+ + (2E)-Hexenoyl-[acp] -> NAD + Hexanoyl-ACP | cytosol | 1.3.1.9, 2.3.1.86 | DTPSY_RS09640 | -

Genes: DTPSY_RS13175, DTPSY_RS13195, DTPSY_RS02680, DTPSY_RS14760, DTPSY_RS14765, DTPSY_RS09640, DTPSY_RS13190, DTPSY_RS10080, DTPSY_RS13745, DTPSY_RS09130, DTPSY_RS16715, DTPSY_RS13185, DTPSY_RS12965, DTPSY_RS03130, DTPSY_RS00565, DTPSY_RS02275, DTPSY_RS07725, DTPSY_RS04950, DTPSY_RS16565, DTPSY_RS09275, DTPSY_RS00710, DTPSY_RS02630, DTPSY_RS00595, DTPSY_RS15235